EMBL GEMs Tenacibaculum holothuriorum S2 2: Vitamins and Cofactor Biosynthesis
Organism: Tenacibaculum holothuriorum S2 2
3 reactions and 3 genes.
The model file names no subsystems; reactions are grouped by the subsystem or pathway that their identifiers have in BiGG, VMH, KEGG or MetaCyc, so a group may be only a fragment of its pathway.

- CoA + H2O → 2 H+ + Pantetheine 4'-phosphate + Adenosine 3',5'-bisphosphate in the cytosol. Acyl Carrier Protein Synthase (EC 3.6.1.-), encoded by WP_086029198.1.
- 2 S-Adenosyl-L-methionine + Coproporphyrinogen III + 2 NADPH + 2 Ferredoxin (oxidized form 4:2) → 2 CO2 + 2 5'-Deoxyadenosine + 2 H+ + 2 L-Methionine + 2 NADP+ + Protoporphyrinogen IX + 2 Ferredoxin (reduced form 4:2) in the cytosol. Oxygen Independent coproporphyrinogen-III oxidase, encoded by WP_086031182.1.
- D-4'-Phosphopantothenate + CTP + L-Cysteine → N-((R)-4-Phosphopantothenoyl)-L-cysteine + CDP + H+ + Phosphate in the cytosol. Phosphopantothenate-cysteine ligase (EC 6.3.2.5), encoded by WP_086030911.1.

Genes: WP_086029198.1, WP_086031182.1, WP_086030911.1